Citrate cycle (TCA cycle) in unclassified Prevotellaceae (metagenomic species pangenome msp_0547)
Subsystem of Gut microbiome atlas model msp_0547, a genome-scale metabolic model of unclassified Prevotellaceae (metagenomic species pangenome msp_0547). It holds 6 reactions.
The model file names no subsystems; reactions are grouped by the subsystem or pathway that their identifiers have in BiGG, VMH, KEGG or MetaCyc, so a group may be only a fragment of its pathway.

1. (S)-malate:NAD+ oxidoreductase (rxn00248), EC 1.1.1.37
   NAD + L-Malate <=> NADH + Oxaloacetate + H+  (cytosol)

2. Pyruvate:carbon-dioxide ligase (ADP-forming) (rxn00250), EC 6.4.1.1
   ATP + Pyruvate + H2CO3 <=> ADP + Phosphate + Oxaloacetate + H+  (cytosol)

3. Citrate oxaloacetate-lyase ((pro-3S)-CH2COO- -> acetyl-CoA) (rxn00256), EC 2.3.3.1, 2.3.3.3, 4.1.3.7
   H2O + Acetyl-CoA + Oxaloacetate => CoA + H+ + Citrate  (cytosol)

4. (S)-Malate hydro-lyase (rxn00799), EC 4.2.1.2
   L-Malate <=> H2O + Fumarate  (cytosol)

5. Succinate:ubiquinone oxidoreductase (rxn06109), EC 1.3.5.1
   Succinate + Q <=> Fumarate + QH2  (cytosol)

6. 2-oxoglutarate:ferredoxin oxidoreductase (decarboxylating) (rxn14048), EC 1.2.7.3
   CoA + 2-Oxoglutarate + 2 Oxidizedferredoxin => CO2 + 2 H+ + Succinyl-CoA + 2 Reducedferredoxin  (cytosol)